Methane metabolism - Thiothrix subterranea
KEGG pathway tsb00680
Organism: Thiothrix subterranea (Prokaryotes > Bacteria > other Gammaproteobacteria > Thiothrix)
Genes are placed on KEGG's reference pathway by orthology. The organism may not use every step.
Class: Metabolism > Energy metabolism

## Formaldehyde assimilation, serine pathway (module M00346, partly present)
(1) Glycine => L-Serine. 5,10-Methylenetetrahydrofolate + Glycine + H2O <=> Tetrahydrofolate + L-Serine (R00945, EC 2.1.2.1). Catalysed by glycine hydroxymethyltransferase: HMY34_18685.
(2) L-Serine => Hydroxypyruvate. L-Serine + Glyoxylate <=> Hydroxypyruvate + Glycine (R00588, EC 2.6.1.45). Catalysed by alanine-glyoxylate transaminase / serine-glyoxylate transaminase / serine-pyruvate transaminase: HMY34_00940, HMY34_08125.
(3) Hydroxypyruvate => D-Glycerate. Reaction R01388. No gene is listed for this step.
(4) D-Glycerate => 2-Phospho-D-glycerate. D-Glycerate + ATP <=> 2-Phospho-D-glycerate + ADP (R08572, EC 2.7.1.165). Catalysed by glycerate 2-kinase: HMY34_02950.
(5) 2-Phospho-D-glycerate <=> Phosphoenolpyruvate. 2-Phospho-D-glycerate <=> Phosphoenolpyruvate + H2O (R00658, EC 4.2.1.11). Catalysed by enolase 1/2/3: eno (HMY34_01760).
(6) Phosphoenolpyruvate => Oxaloacetate. Orthophosphate + Oxaloacetate <=> H2O + Phosphoenolpyruvate + CO2 (R00345, EC 4.1.1.31). Catalysed by phosphoenolpyruvate carboxylase: ppc (HMY34_06240).
(7) Oxaloacetate => (S)-Malate. Reaction R00342. No gene is listed for this step.
(8) (S)-Malate => L-Malyl-CoA. Reaction R01256. No gene is listed for this step.
(9) L-Malyl-CoA => Glyoxylate. Reaction R00473. No gene is listed for this step.
(10) Glyoxylate => Glycine. Reaction R00588 (HMY34_00940, HMY34_08125), as in step 2 of module M00346.

## Formaldehyde assimilation, xylulose monophosphate pathway (module M00344, partly present)
(1) Formaldehyde => Glycerone. Reaction R01440. No gene is listed for this step.
(2) Glycerone => Glycerone phosphate. Reaction R01011. No gene is listed for this step.
(3) Glycerone phosphate <=> D-Fructose 1,6-bisphosphate. D-Fructose 1,6-bisphosphate <=> Glycerone phosphate + D-Glyceraldehyde 3-phosphate (R01068, EC 4.1.2.13). Catalysed by fructose-bisphosphate aldolase, class II: HMY34_11335.
(4) D-Fructose 1,6-bisphosphate => D-Fructose 6-phosphate. D-Fructose 1,6-bisphosphate + H2O <=> D-Fructose 6-phosphate + Orthophosphate (R00762, EC 3.1.3.11). Catalysed by fructose-1,6-bisphosphatase I: HMY34_09065.

## Further reactions
Coenzyme M 7-mercaptoheptanoylthreonine-phosphate heterodisulfide => Coenzyme B + Coenzyme M. Coenzyme B + Coenzyme M + 2 Oxidized ferredoxin <=> Coenzyme M 7-mercaptoheptanoylthreonine-phosphate heterodisulfide + 2 Reduced ferredoxin + 2 H+ (R11931, EC 1.8.7.3). Catalysed by heterodisulfide reductase subunit B2: HMY34_11225; heterodisulfide reductase subunit C2: HMY34_11230.
Coenzyme M 7-mercaptoheptanoylthreonine-phosphate heterodisulfide => Coenzyme B + Coenzyme M. Coenzyme B + Coenzyme M + 2 Coenzyme F420 + 2 Reduced ferredoxin + 2 H+ <=> Coenzyme M 7-mercaptoheptanoylthreonine-phosphate heterodisulfide + 2 Reduced coenzyme F420 + 2 Oxidized ferredoxin (R11928, EC 1.8.98.4). Catalysed by heterodisulfide reductase subunit B2: HMY34_11225; heterodisulfide reductase subunit C2: HMY34_11230.
Coenzyme M 7-mercaptoheptanoylthreonine-phosphate heterodisulfide => Coenzyme B + Coenzyme M. Coenzyme B + Coenzyme M + 2 Reduced ferredoxin + 2 H+ <=> Coenzyme M 7-mercaptoheptanoylthreonine-phosphate heterodisulfide + 2 Oxidized ferredoxin + 2 Hydrogen (R11943, EC 1.8.98.5). Catalysed by heterodisulfide reductase subunit B2: HMY34_11225; heterodisulfide reductase subunit C2: HMY34_11230.
Coenzyme M 7-mercaptoheptanoylthreonine-phosphate heterodisulfide => Coenzyme B + Coenzyme M. Coenzyme B + Coenzyme M + 2 Reduced ferredoxin + 2 CO2 + 2 H+ <=> Coenzyme M 7-mercaptoheptanoylthreonine-phosphate heterodisulfide + 2 Oxidized ferredoxin + 2 Formate (R11944, EC 1.8.98.6). Catalysed by heterodisulfide reductase subunit B2: HMY34_11225; heterodisulfide reductase subunit C2: HMY34_11230.
Acetate <=> Acetyl phosphate. ATP + Acetate <=> ADP + Acetyl phosphate (R00315, EC 2.7.2.1). Catalysed by acetate kinase: HMY34_01155.
Acetyl phosphate <=> Acetyl-CoA. Acetyl-CoA + Orthophosphate <=> CoA + Acetyl phosphate (R00230, EC 2.3.1.8). Catalysed by phosphate acetyltransferase: pta (HMY34_01160).
Acetate <=> Acetyl-CoA. ATP + Acetate + CoA <=> AMP + Diphosphate + Acetyl-CoA (R00235, EC 6.2.1.1). Catalysed by acetyl-CoA synthetase: acs (HMY34_07235).
D-Fructose 6-phosphate => D-Fructose 1,6-bisphosphate. ATP + D-Fructose 6-phosphate <=> ADP + D-Fructose 1,6-bisphosphate (R00756, EC 2.7.1.11). Catalysed by ATP-dependent phosphofructokinase / diphosphate-dependent phosphofructokinase: HMY34_11200.
3-Phosphonooxypyruvate => O-Phospho-L-serine. O-Phospho-L-serine + 2-Oxoglutarate <=> 3-Phosphonooxypyruvate + L-Glutamate (R04173, EC 2.6.1.52). Catalysed by phosphoserine aminotransferase: serC (HMY34_16500).
L-Serine => 5,10-Methylenetetrahydromethanopterin. L-Serine + 5,6,7,8-Tetrahydromethanopterin <=> 5,10-Methylenetetrahydromethanopterin + Glycine + H2O (R09099, EC 2.1.2.1). Catalysed by glycine hydroxymethyltransferase: HMY34_18685.
2-Phospho-D-glycerate <=> 3-Phospho-D-glycerate (R01518, EC 5.4.2.12). Catalysed by 2,3-bisphosphoglycerate-independent phosphoglycerate mutase: HMY34_11365.
Formate => CO2. Formate + NAD+ <=> H+ + CO2 + NADH (R00519, EC 1.17.1.9). Catalysed by formate dehydrogenase subunit gamma: HMY34_18460.
Pyruvate => Phosphoenolpyruvate. ATP + Pyruvate + H2O <=> AMP + Phosphoenolpyruvate + Orthophosphate (R00199, EC 2.7.9.2). Catalysed by pyruvate, water dikinase: ppsA (HMY34_15315).
S-(Hydroxymethyl)glutathione => S-Formylglutathione. S-(Hydroxymethyl)glutathione + NAD+ <=> S-Formylglutathione + NADH + H+ (R06983, EC 1.1.1.284). Catalysed by S-(hydroxymethyl)glutathione dehydrogenase / alcohol dehydrogenase: HMY34_17655.
S-Formylglutathione => Formate. S-Formylglutathione + H2O <=> Formate + Glutathione (R00527, EC 3.1.2.12). Catalysed by S-formylglutathione hydrolase: fghA (HMY34_17660).
Methylamine => N-Methyl-L-glutamate. Methylamine + L-Glutamate <=> Ammonia + N-Methyl-L-glutamate (R01586, EC 2.1.1.21). Catalysed by methylamine---glutamate N-methyltransferase subunit C: HMY34_03455.
